# Lipopolysaccharide biosynthesis - Neisseria weixii
KEGG pathway nwx00540
Organism: Neisseria weixii (Prokaryotes > Bacteria > Betaproteobacteria > Neisseria)
Genes are placed on KEGG's reference pathway by orthology. The organism may not use every step.
Class: Metabolism > Glycan biosynthesis and metabolism

## Reactions
- UDP-2,3-bis(3-hydroxytetradecanoyl)glucosamine => Lipid X. UDP-2,3-bis(3-hydroxytetradecanoyl)glucosamine + H2O <=> UMP + Lipid X (R04549, EC 3.6.1.54). Catalysed by UDP-2,3-diacylglucosamine hydrolase: lpxH (CGZ65_02300).
- Lipid A disaccharide => 2,3,2'3'-Tetrakis(3-hydroxytetradecanoyl)-D-glucosaminyl-1,6-beta-D-glucosamine 1,4'-bisphosphate. ATP + Lipid A disaccharide <=> ADP + 2,3,2'3'-Tetrakis(3-hydroxytetradecanoyl)-D-glucosaminyl-1,6-beta-D-glucosamine 1,4'-bisphosphate (R04657, EC 2.7.1.130). Catalysed by tetraacyldisaccharide 4'-kinase: CGZ65_03305.
- KDO2-lipid IVA => Lauroyl-KDO2-lipid IV(A). Dodecanoyl-[acyl-carrier protein] + KDO2-lipid IVA <=> Lauroyl-KDO2-lipid IV(A) + Acyl-carrier protein (R05146, EC 2.3.1.241). Catalysed by Kdo2-lipid IVA lauroyltransferase/acyltransferase: CGZ65_02065, CGZ65_11500.
- Octadecanoyl-[acyl-carrier protein] + H. pylori KDO2-lipid IVA <=> Stearoyl-KDO2-lipid IVA + Acyl-carrier protein (R12193, EC 2.3.1.-). Catalysed by Kdo2-lipid IVA lauroyltransferase/acyltransferase: CGZ65_02065, CGZ65_11500.

## Other genes on the map
- waaF (CGZ65_08480): lipopolysaccharide heptosyltransferase II [K02843; EC 2.4.99.24]
- rfaQ (CGZ65_02035): putative lipopolysaccharide heptosyltransferase III [K02849; EC 2.4.99.25]
